Pathway: Exopolysaccharide biosynthesis - Streptococcus mitis
KEGG pathway smb00543
Organism: Streptococcus mitis (Prokaryotes > Bacteria > Bacilli > Streptococcus)
Projected from a reference pathway through KEGG orthologs, so not all of it need apply to this organism.
Class: Metabolism > Glycan biosynthesis and metabolism

## Genes
cysE (smi_1597): serine acetyltransferase [K00640; EC 2.3.1.30]
